One subsystem of EMBL GEMs Microterricola viridarii ERGS5 02, a genome-scale metabolic model of Microterricola viridarii ERGS5 02: 3 reactions and 3 genes.
The model file names no subsystems; reactions are grouped by the subsystem or pathway that their identifiers have in BiGG, VMH, KEGG or MetaCyc, so a group may be only a fragment of its pathway.

reaction | equation | compartment | EC | gene rule | PMID
Adenylate kinase (Inorganic triphosphate) | AMP + Inorganic triphosphate ⇌ ADP + Diphosphate | cytosol | 2.7.4.3 | WP_067225667.1 | -
CTP synthase  NH3 | ATP + Ammonium + UTP → ADP + CTP + 2 H+ + Phosphate | cytosol | 6.3.4.2 | WP_082717161.1 | -
5-Methylcytosine aminohydrolase | H+ + H2O + 5-Methylcytosine ⇌ Ammonium + Thymine | cytosol | 3.5.4.1 | WP_067230069.1 | -

Genes: WP_067225667.1, WP_082717161.1, WP_067230069.1

Subsystem: Nucleotide Metabolism